# IgSF CAM signaling - Montipora foliosa
KEGG pathway mfoo04517
Organism: Montipora foliosa (Eukaryotes > Animals > other Eumetazoa > Cnidarians)
Projected from a reference pathway through KEGG orthologs, so not all of it need apply to this organism.
Only part of this genome's gene assignments is listed here.

## Interactions and regulation (reference wiring, genes placed by orthology)
Key: -> activation, -| inhibition, => induced expression, =| repressed expression, --- binding, -+- dissociation, ..> indirect effect, -/- lost interaction, ... state change.
138010632 [NRCAM]/138011728 [NRCAM] --- 138010632 [NRCAM]/138011728 [NRCAM]
138010632 [NRCAM]/138011728 [NRCAM] -> 138004464 [ANK2]
138004464 [ANK2] --- 137985391 [SPTBN1_4_5]/137993575 [SPTAN]
137974751 [PTK2] -> 137976482 [FYN]
138010253 [NFASC] --- 138010632 [NRCAM]/138011728 [NRCAM]
137969633 [NTN1] --- 138005777 [UNC5]
137974751 [PTK2] -> 138005777 [UNC5] (phosphorylation)
137998646 [PLCG1] -> D-myo-Inositol 1,4,5-trisphosphate
137997045 [AF6] -> 138007198 [RAP1A]/138011594 [RAP1A]/137972991 [RAP1B]
138002666 [RAPGEF2] -> 138007198 [RAP1A]/138011594 [RAP1A]/137972991 [RAP1B]
137993142 [ABL1] -| 137996705 [CTNNB1] (phosphorylation)
138010632 [NRCAM]/138011728 [NRCAM] --- 138010253 [NFASC]
138010253 [NFASC] -> 138004464 [ANK2]
137984960 [AKT] -| 137982067 [GSK3B] (phosphorylation)
137982067 [GSK3B] -| 137996705 [CTNNB1] (phosphorylation)
137983369 [PAK3] -> 138010871 [ACTB_G1]
137974909 [PXN] -| 138003255 [ARF6]
138003255 [ARF6] -> 137972146 [RAC1]
137967857 [PTPRD]/137972415 [PTPRF]/137974389 [PTPRF] --- 137967857 [PTPRD]/137972415 [PTPRF]/137974389 [PTPRF]
137967857 [PTPRD]/137972415 [PTPRF]/137974389 [PTPRF] -> 137971043 [PPFIA]; 137982501 [CASK]
137971043 [PPFIA] -> 138000769 [ERC1]
137993177 [ARPC5] group (137993177 [ARPC5], 138009800 [ARPC4], 137977461 [ARPC3], 137970378 [ARPC1A_B], 137985574 [ACTR3], 137980453 [ACTR2], 137967338 [ARPC2]) -> 138010871 [ACTB_G1]
137967684 [NLGN] group (137967684 [NLGN], 137968249 [NLGN], 137993630 [NLGN], 138012603 [NLGN], 138012604 [NLGN], 138012628 [NLGN], 138013044 [NLGN], 138013047 [NLGN]) --- 137967857 [PTPRD]
137967857 [PTPRD] -> 137991487 [MTSS1]
137972146 [RAC1] -> 137974751 [PTK2]; 137974909 [PXN] (indirect effect)
137972146 [RAC1] -> 137996556 [RDX]; 137981208 [ACTN1_4]
137981208 [ACTN1_4] --- 138010871 [ACTB_G1]
137996556 [RDX] --- 138010871 [ACTB_G1]
137971246 [PRKCA] -> 138011869 [P38]; 137975135 [ERK] (indirect effect)
137997045 [AF6] -> 137973560 [SSX2IP]; 137981208 [ACTN1_4]; 138000089 [VCL]; 137997749 [CDC42]
137973560 [SSX2IP] -> 138010871 [ACTB_G1]
137981208 [ACTN1_4] -> 138010871 [ACTB_G1]
137997749 [CDC42] -> 137992740 [IQGAP1] (indirect effect)
138007198 [RAP1A]/138011594 [RAP1A]/137972991 [RAP1B] -> 137992740 [IQGAP1] (indirect effect)
138000089 [VCL] -> 138010871 [ACTB_G1]
137982501 [CASK] -> 138010871 [ACTB_G1] (indirect effect)
137985092 [MPP6] -> 138010871 [ACTB_G1] (indirect effect)
137976482 [FYN] -> 137998646 [PLCG1] (phosphorylation)
137998646 [PLCG1] -> Calcium cation (indirect effect)
137998646 [PLCG1] -> 137975135 [ERK] (indirect effect)
137986705 [VAV] -> 137998646 [PLCG1] (indirect effect)
137970096 [PDPK1] -> 137984960 [AKT] (indirect effect)

## Genes
137998646: phosphatidylinositol phospholipase C, gamma-1 [K01116; EC 3.1.4.11]
137996705: catenin beta 1 [K02105]
137971246: classical protein kinase C alpha type [K02677; EC 2.7.11.13]
137982067: glycogen synthase kinase 3 beta [K03083; EC 2.7.11.26]
137981094: TNF receptor-associated factor 4-like [K03175; EC 2.3.2.27]
137998915: TNF receptor-associated factor 4-like [K03175; EC 2.3.2.27]
138000986: TNF receptor-associated factor 6-like [K03175; EC 2.3.2.27]
137992651: Ras GTPase-activating protein 1 [K04352]
138007198: ras-related protein Rap1-like [K04353]
138011594: ras-related protein Rap-1A [K04353]
137983705: fibroblast growth factor receptor 1-like isoform X1 [K04362; EC 2.7.10.1]
137992159: mitogen-activated protein kinase kinase 1 [K04368; EC 2.7.12.2]
137975135: mitogen-activated protein kinase 1/3 [K04371; EC 2.7.11.24]
137972146: Ras-related C3 botulinum toxin substrate 1 [K04392]
137997749: cell division control protein 42 homolog [K04393]
138011869: p38 MAP kinase [K04441; EC 2.7.11.24]
137984960: RAC serine/threonine-protein kinase [K04456; EC 2.7.11.1]
137975427: potassium voltage-gated channel subfamily A member 1-like [K04874]
137982579: potassium voltage-gated channel protein Shaker-like [K04874]
138002738: potassium voltage-gated channel subfamily A member 1-like [K04874]
137973099: potassium voltage-gated channel subfamily A member 2-like [K04875]
137997963: potassium voltage-gated channel subfamily A member 2-like isoform X1 [K04875]
137970242: potassium voltage-gated channel subfamily A member 7-like [K04879]
137979216: potassium voltage-gated channel subfamily A member 1-like [K04879]
137997355: potassium voltage-gated channel subfamily A member 2-like [K04879]
138007853: shaker-related potassium channel tsha2-like isoform X1 [K04879]
138010871: LOW QUALITY PROTEIN: actin-15B-like [K05692]
137972415: receptor-type tyrosine-protein phosphatase F-like [K05695; EC 3.1.3.48]
137974389: receptor-type tyrosine-protein phosphatase delta-like isoform X1 [K05695; EC 3.1.3.48]
137981208: actinin alpha 1/4 [K05699]
138000089: vinculin [K05700]
137997045: afadin [K05702]
137976482: tyrosine-protein kinase Fyn [K05703; EC 2.7.10.2]
138012582: integrin beta 1 [K05719]
137974751: focal adhesion kinase 1 [K05725; EC 2.7.10.2]
137984726: C-terminal Src kinase [K05728; EC 2.7.10.4]
137986705: guanine nucleotide exchange factor VAV [K05730]
137983369: p21-activated kinase 3 [K05733; EC 2.7.11.1]
137993177: actin related protein 2/3 complex, subunit 5 [K05754]
138009800: actin related protein 2/3 complex, subunit 4 [K05755]
137977461: actin related protein 2/3 complex, subunit 3 [K05756]
137970378: actin related protein 2/3 complex, subunit 1A/1B [K05757]
137967338: actin related protein 2/3 complex, subunit 2 [K05758]
137974909: paxillin [K05760]
137996556: radixin [K05762]
137998050: atypical protein kinase C iota type [K06069; EC 2.7.11.13]
137973560: synovial sarcoma, X breakpoint 2 interacting protein [K06085]
137988225: partitioning defective protein 6 [K06093]
137973138: multiple PDZ domain protein-like [K06095]
137982501: calcium/calmodulin-dependent serine protein kinase [K06103; EC 2.7.11.1]
137993575: spectrin alpha, non-erythrocytic (fodrin) [K06114]
137985391: spectrin beta chain-like isoform X1 [K06115]
137970096: 3-phosphoinositide dependent protein kinase-1 [K06276; EC 2.7.11.1]
138012475: integrin alpha 4 [K06483]
137993142: abelson tyrosine-protein kinase 1 [K06619; EC 2.7.10.2]
138010632: fibronectin type III domain-containing protein-like [K06756]
138011728: fibronectin type III domain-containing protein-like [K06756]
138010253: neurofascin [K06757]
137967857: receptor-type tyrosine-protein phosphatase F-like [K06777; EC 3.1.3.48]
137969633: netrin 1 [K06843]
138013260: tubulin alpha-1 chain-like isoform X1 [K07374]
137993175: tubulin beta-4B chain-like [K07375]
137967684: neuroligin-4, X-linked-like [K07378]
137968249: uncharacterized protein [K07378]
137993630: neuroligin-4, X-linked-like [K07378]
138012603: neuroligin-4, X-linked-like [K07378]
138012604: neuroligin-4, X-linked-like [K07378]
138012628: neuroligin-4, Y-linked-like [K07378]
138013044: pyrethroid hydrolase Ces2a-like [K07378]
138013047: neuroligin-4, Y-linked-like [K07378]
137968996: contactin associated protein-like 2 [K07380]
138005777: netrin receptor unc-5 [K07521]
137972991: Ras-related protein Rap-1B [K07836]
138003255: ADP-ribosylation factor 6 [K07941]
138002666: Rap guanine nucleotide exchange factor 2 [K08018]
138004464: ankyrin-2 [K09255]
137970361: myosin heavy chain 9/10/11/14 [K10352]
137975987: myosin-2 essential light chain-like [K12751]
137984759: myosin-2 essential light chain-like [K12751]
137996541: myosin-2 essential light chain-like [K12751]
138012666: myosin-2 essential light chain-like [K12751]
138008555: myosin regulatory light polypeptide 9-like [K12755]
137985669: myosin regulatory light chain 12 [K12757]
137996649: CD2-associated protein [K13738]
138000769: ELKS/RAB6-interacting/CAST family member 1 [K16072]
137992740: Ras GTPase-activating-like protein IQGAP1 [K16848]
137980453: actin-related protein 2 [K17260]
137985574: actin-related protein 3 [K18584]
137991487: metastasis suppressor protein 1 [K20128]
137971043: liprin-alpha [K26226]
137985092: MAGUK p55 subfamily member 6 [K28619]
